Menaquinone biosynthesis in Aegotheles bennettii

Class: Quinol/quinone metabolism. Proteins placed by automatic annotation (unreviewed entries).

Member: 4-hydroxybenzoate polyprenyltransferase (EC 2.5.1.39). Genes: Ubiad1 (AEGBEN_R07214, A0A7K6TRG4)
  menadiol + (2E,6E,10E)-geranylgeranyl diphosphate = menaquinol-4 + diphosphate [RHEA:74083]
  all-trans-decaprenyl diphosphate + 4-hydroxybenzoate = 4-hydroxy-3-(all-trans-decaprenyl)benzoate + diphosphate [RHEA:44564]
